UMP biosynthesis via salvage pathway in Chryseobacterium soli

Class: Pyrimidine metabolism. Proteins placed by automatic annotation (unreviewed entries).

Sub-pathway: UMP from uridine
Step 1 of 1: uridine/cytidine kinase (EC 2.7.1.48). Genes: IW15_12005 (A0A086A6G3)
  cytidine + ATP = CMP + ADP + H(+) [RHEA:24674]
  uridine + ATP = UMP + ADP + H(+) [RHEA:16825]
